EMBL GEMs Pedobacter cryoconitis PAMC 27485: Aromatic Compounds Degradation, B Ketoadipate pathway
Organism: Pedobacter cryoconitis PAMC 27485
4 reactions and 1 gene.
The model file names no subsystems; reactions are grouped by the subsystem or pathway that their identifiers have in BiGG, VMH, KEGG or MetaCyc, so a group may be only a fragment of its pathway.

1. Protocatechuate 3 4 dioxygenase (PCADYOX), EC 1.13.11.3
   O2 + 3,4-Dihydroxybenzoate -> 2 H+ + Cis,cis-Butadiene-1,2,4-tricarboxylate  (cytosol)

2. MUCCY kt (MUCCY_kt), EC 5.5.1.2
   H+ + Cis,cis-Butadiene-1,2,4-tricarboxylate -> 4-Carboxymuconolactone  (cytosol)

3. 4CMLCL kt (4CMLCL_kt), EC 4.1.1.44
   H+ + 4-Carboxymuconolactone -> CO2 + 5-Oxo-4,5-dihydrofuran-2-acetate  (cytosol)

4. 3-oxoadipate enol-lactone hydrolase (OXOAEL), EC 3.1.1.24
   H2O + 5-Oxo-4,5-dihydrofuran-2-acetate -> H+ + 3-Oxoadipate  (cytosol)
   Genes: WP_068398206.1